GMP biosynthesis in Fusarium duplospermum

Class: Purine metabolism. Proteins placed by automatic annotation (unreviewed entries).

Sub-pathway: GMP from XMP (L-Gln route)
Step 1 of 1: GMP synthase (glutamine-hydrolyzing) (EC 6.3.5.2). Genes: CEP54_000404 (A0A428R6M1)
  XMP + L-glutamine + ATP + H2O = GMP + L-glutamate + AMP + diphosphate + 2 H(+) [RHEA:11680]
